N-acetylmuramate degradation in Halobacillus karajensis

Class: Amino-sugar metabolism. Proteins placed by automatic annotation (unreviewed entries).

Member: N-acetylmuramic acid 6-phosphate etherase (EC 4.2.1.126). Genes: murQ (BN983_00993, A0A024P3E9)
  N-acetyl-D-muramate 6-phosphate + H2O = N-acetyl-D-glucosamine 6-phosphate + (R)-lactate [RHEA:26410]
